Thiamine diphosphate biosynthesis in Ferrovibrio terrae

Class: Cofactor biosynthesis. Proteins placed by automatic annotation (unreviewed entries).

Sub-pathway: thiamine phosphate from 4-amino-2-methyl-5-diphosphomethylpyrimidine and 4-methyl-5-(2-phosphoethyl)-thiazole
Step 1 of 1: thiamine phosphate synthase (EC 2.5.1.3). Genes: thiE (FNB15_11815, A0A516H2V8)
  2-[(2R,5Z)-2-carboxy-4-methylthiazol-5(2H)-ylidene]ethyl phosphate + 4-amino-2-methyl-5-(diphosphooxymethyl)pyrimidine + 2 H(+) = thiamine phosphate + CO2 + diphosphate [RHEA:47844]
  4-methyl-5-(2-phosphooxyethyl)-thiazole + 4-amino-2-methyl-5-(diphosphooxymethyl)pyrimidine + H(+) = thiamine phosphate + diphosphate [RHEA:22328]
  2-(2-carboxy-4-methylthiazol-5-yl)ethyl phosphate + 4-amino-2-methyl-5-(diphosphooxymethyl)pyrimidine + 2 H(+) = thiamine phosphate + CO2 + diphosphate [RHEA:47848]

Sub-pathway: thiamine diphosphate from thiamine phosphate
Step 1 of 1: thiamine-phosphate kinase (EC 2.7.4.16). Genes: thiL (FNB15_16555, A0A516H4S1)
  thiamine phosphate + ATP = thiamine diphosphate + ADP [RHEA:15913]

Not placed at a step:
Member: phosphomethylpyrimidine synthase (EC 4.1.99.17). Genes: thiC (FNB15_02565, A0A516GXF2)
  5-amino-1-(5-phospho-beta-D-ribosyl)imidazole + S-adenosyl-L-methionine = 4-amino-2-methyl-5-(phosphooxymethyl)pyrimidine + CO + 5'-deoxyadenosine + formate + L-methionine + 3 H(+) [RHEA:24840]
Member: thiazole synthase (EC 2.8.1.10). Genes: thiS (FNB15_19075, A0A516H657)
  [ThiS sulfur-carrier protein]-C-terminal-Gly-aminoethanethioate + 2-iminoacetate + 1-deoxy-D-xylulose 5-phosphate = [ThiS sulfur-carrier protein]-C-terminal Gly-Gly + 2-[(2R,5Z)-2-carboxy-4-methylthiazol-5(2H)-ylidene]ethyl phosphate + 2 H2O + H(+) [RHEA:26297]
Other members. Genes: thiD (FNB15_01895, A0A516GX48)
